Pathway: Glycerophospholipid metabolism - Chelonia mydas (green sea turtle)
KEGG pathway cmy00564
Organism: Chelonia mydas (green sea turtle) (Eukaryotes > Animals > Reptiles > Testudines)
Derived from the reference map by orthology, which does not show that the pathway is active here.
Class: Metabolism > Lipid metabolism

Phosphatidylcholine (PC) biosynthesis, choline => PC (module M00090, complete in this genome)
1. Choline => Choline phosphate. ATP + Choline <=> ADP + Choline phosphate (R01021, EC 2.7.1.32). Catalysed by choline/ethanolamine kinase: CHKA (102931597), CHKB (102941285).
2. Choline phosphate => CDP-choline. CTP + Choline phosphate <=> Diphosphate + CDP-choline (R01890, EC 2.7.7.15). Catalysed by choline-phosphate cytidylyltransferase: PCYT1B (102931419), PCYT1A (102933031).
3. CDP-choline => Phosphatidylcholine. CDP-choline + 1,2-Diacyl-sn-glycerol <=> CMP + Phosphatidylcholine (R01321, EC 2.7.8.2). Catalysed by diacylglycerol cholinephosphotransferase: CHPT1 (102933991); choline/ethanolamine phosphotransferase: CEPT1 (102946218).

Phosphatidylcholine (PC) biosynthesis, PE => PC (module M00091, complete in this genome)
1. Phosphatidylethanolamine => Phosphatidyl-N-methylethanolamine. S-Adenosyl-L-methionine + Phosphatidylethanolamine <=> S-Adenosyl-L-homocysteine + Phosphatidyl-N-methylethanolamine (R02056, EC 2.1.1.17). Catalysed by phosphatidylethanolamine/phosphatidyl-N-methylethanolamine N-methyltransferase: PEMT (102941958).
2. Phosphatidyl-N-methylethanolamine => Phosphatidyl-N-dimethylethanolamine. S-Adenosyl-L-methionine + Phosphatidyl-N-methylethanolamine <=> S-Adenosyl-L-homocysteine + Phosphatidyl-N-dimethylethanolamine (R03424, EC 2.1.1.71). Catalysed by phosphatidylethanolamine/phosphatidyl-N-methylethanolamine N-methyltransferase: PEMT.
3. Phosphatidyl-N-dimethylethanolamine => Phosphatidylcholine. S-Adenosyl-L-methionine + Phosphatidyl-N-dimethylethanolamine <=> S-Adenosyl-L-homocysteine + Phosphatidylcholine (R01320, EC 2.1.1.71). Catalysed by phosphatidylethanolamine/phosphatidyl-N-methylethanolamine N-methyltransferase: PEMT.

Phosphatidylethanolamine (PE) biosynthesis, ethanolamine => PE (module M00092, complete in this genome)
1. Ethanolamine => Ethanolamine phosphate. ATP + Ethanolamine <=> ADP + Ethanolamine phosphate (R01468, EC 2.7.1.82). Catalysed by ethanolamine kinase: ETNK1 (102943747), ETNK2 (102946481); choline/ethanolamine kinase: CHKA, CHKB.
2. Ethanolamine phosphate => CDP-ethanolamine. CTP + Ethanolamine phosphate <=> Diphosphate + CDP-ethanolamine (R02038, EC 2.7.7.14). Catalysed by ethanolamine-phosphate cytidylyltransferase: PCYT2 (102937276).
3. CDP-ethanolamine => Phosphatidylethanolamine. CDP-ethanolamine + 1,2-Diacyl-sn-glycerol <=> CMP + Phosphatidylethanolamine (R02057, EC 2.7.8.1). Catalysed by ethanolaminephosphotransferase: SELENOI (102938379); choline/ethanolamine phosphotransferase: CEPT1.

Phosphatidylethanolamine (PE) biosynthesis, PA => PS => PE (module M00093, partly present)
1. Phosphatidate => CDP-diacylglycerol. CTP + Phosphatidate <=> Diphosphate + CDP-diacylglycerol (R01799, EC 2.7.7.41). Catalysed by phosphatidate cytidylyltransferase: CDS2 (102929406), CDS1 (102944688).
2. CDP-diacylglycerol => Phosphatidylserine. Reaction R01800. No gene is listed for this step.
3. Phosphatidylserine => Phosphatidylethanolamine. Phosphatidylserine <=> Phosphatidylethanolamine + CO2 (R02055, EC 4.1.1.65). Catalysed by phosphatidylserine decarboxylase: PISD (102929616), 114021787.

Further reactions
* Choline => Acetylcholine. Acetyl-CoA + Choline <=> CoA + Acetylcholine (R01023, EC 2.3.1.6). Catalysed by choline O-acetyltransferase: CHAT (102935845).
* Acetylcholine => Choline. Acetylcholine + H2O <=> Choline + Acetate (R01026, EC 3.1.1.7). Catalysed by acetylcholinesterase: 102939676, 102940333, 102940550, ACHE (102942360), 119567474, 119567613.
* Choline phosphate => Choline. Choline phosphate + H2O <=> Choline + Orthophosphate (R06871, EC 3.1.3.75). Catalysed by phosphoethanolamine/phosphocholine phosphatase: PHOSPHO1 (102936439).
* Phosphatidylcholine => Phosphatidate. Phosphatidylcholine + H2O <=> Phosphatidate + Choline (R01310, EC 3.1.4.4). Catalysed by phospholipase D1/2: PLD1 (102945664); phospholipase D3/4: PLD4 (102940548), PLD3 (102948244), 102948335.
* Phosphatidate => 1,2-Diacyl-sn-glycerol. Phosphatidate + H2O <=> 1,2-Diacyl-sn-glycerol + Orthophosphate (R02239, EC 3.1.3.4). Catalysed by phospholipid phosphatase: 102933032, PLPP1 (102937547), PLPP3 (102939201), PLPP2 (102945370); phosphatidate phosphatase LPIN: LPIN1 (102935162), LPIN3 (102938613), LPIN2 (102939379); diacylglycerol diphosphate phosphatase / phosphatidate phosphatase: PLPP4 (102938769), PLPP5 (102943974).
* 1,2-Diacyl-sn-glycerol => Phosphatidate. ATP + 1,2-Diacyl-sn-glycerol <=> ADP + Phosphatidate (R02240, EC 2.7.1.107). Catalysed by diacylglycerol kinase (ATP): DGKA (102929713), DGKQ (102934609), DGKD (102934673), DGKZ (102939758), DGKB (102939915), DGKG (102940136), DGKI (102943678), DGKK (102946843), DGKH (102947311), DGKE (102947877).
* Phosphatidylcholine => 1-Acyl-sn-glycero-3-phosphocholine. Phosphatidylcholine + H2O <=> 1-Acyl-sn-glycero-3-phosphocholine + Fatty acid (R01315, EC 3.1.1.4). Catalysed by secretory phospholipase A2: PLA2G12B (102932140), PLA2G10 (102934104), 102938652, PLA2G2F (102938867), PLA2G3 (102943282), 102947902, 114021270, PLA2G1B (119563802), PROCA1 (119563919), PLA2G12A (122461309); phospholipase B1, membrane-associated: PLB1 (102943239); cytosolic phospholipase A2: 102930792, PLA2G4A (102934468), 102936869, 102937094, 102937323, 102937553, 102937778, 102938233, 102942934, 102947510, 102947735, 119567853; HRAS-like suppressor 3: 102931230, 102934068, 102934292, 102937837.
* 1-Acyl-sn-glycero-3-phosphocholine => Phosphatidylcholine. Acyl-CoA + 1-Acyl-sn-glycero-3-phosphocholine <=> CoA + Phosphatidylcholine (R01318, EC 2.3.1.23). Catalysed by lysophosphatidylcholine acyltransferase / lyso-PAF acetyltransferase: LPCAT1 (102930396), LPCAT2 (102931433); lysophospholipid acyltransferase: LPCAT4 (102933145); lysophospholipid acyltransferase 5: LPCAT3 (102933144).
* Phosphatidylcholine => 2-Acyl-sn-glycero-3-phosphocholine. Phosphatidylcholine + H2O <=> 2-Acyl-sn-glycero-3-phosphocholine + Fatty acid (R01316, EC 3.1.1.32). Catalysed by HRAS-like suppressor 3: 102931230, 102934068, 102934292, 102937837.
* Phosphatidylcholine => 1-Acyl-sn-glycero-3-phosphocholine. Phosphatidylcholine + Sterol <=> 1-Acyl-sn-glycero-3-phosphocholine + Steryl ester (R02114, EC 2.3.1.43). Catalysed by lecithin-cholesterol acyltransferase: LCAT (102935489).
* 1-Acyl-sn-glycero-3-phosphocholine => sn-Glycero-3-phosphocholine. 1-Acyl-sn-glycero-3-phosphocholine + H2O <=> sn-Glycero-3-phosphocholine + Fatty acid (R02746, EC 3.1.1.5). Catalysed by lysophospholipase I: LYPLA1 (102935392); lysophospholipase III: PLA2G15 (102930097); phospholipase B1, membrane-associated: PLB1; lysophospholipid hydrolase: 102937381, PNPLA7 (102941975).
* sn-Glycero-3-phosphocholine => sn-Glycerol 3-phosphate + Choline. sn-Glycero-3-phosphocholine + H2O <=> Choline + sn-Glycerol 3-phosphate (R01030, EC 3.1.4.2). Catalysed by glycerophosphocholine phosphodiesterase GPCPD1: GPCPD1 (102937446); glycerophosphocholine phosphodiesterase: GDPD5 (102932970).
* sn-Glycerol 3-phosphate <=> Glycerone phosphate. sn-Glycerol 3-phosphate + NAD+ <=> Glycerone phosphate + NADH + H+ (R00842, EC 1.1.1.8). Catalysed by glycerol-3-phosphate dehydrogenase (NAD+): 102931901, GPD1L (102934050), GPD1 (102939076).
* Glycerone phosphate => Acylglycerone phosphate. Acyl-CoA + Glycerone phosphate <=> CoA + Acylglycerone phosphate (R01013, EC 2.3.1.42). Catalysed by glyceronephosphate O-acyltransferase: GNPAT (102940346).
* 1-Acyl-sn-glycerol 3-phosphate => Phosphatidate. Phosphatidate + CoA <=> 1-Acyl-sn-glycerol 3-phosphate + Acyl-CoA (R02241, EC 2.3.1.51). Catalysed by lysophosphatidate acyltransferase: AGPAT2 (102936043); lysocardiolipin and lysophospholipid acyltransferase: LCLAT1 (102931199); lysophospholipid acyltransferase 1/2: MBOAT2 (102931134), MBOAT1 (102933017); lysophosphatidic acid acyltransferase / lysophosphatidylinositol acyltransferase: AGPAT3 (102934198), AGPAT4 (102934495); lysophosphatidiate acyltransferase: AGPAT5 (102931820).
* sn-Glycerol 3-phosphate <=> Glycerone phosphate. sn-Glycerol 3-phosphate + FAD <=> Glycerone phosphate + FADH2 (R00848, EC 1.1.5.3). Catalysed by glycerol-3-phosphate dehydrogenase: GPD2 (102930483).
* sn-Glycerol 3-phosphate => 1-Acyl-sn-glycerol 3-phosphate. sn-Glycerol 3-phosphate + Acyl-CoA <=> 1-Acyl-sn-glycerol 3-phosphate + CoA (R00851, EC 2.3.1.15). Catalysed by glycerol-3-phosphate O-acyltransferase 1/2: GPAT2 (102931182), GPAM (102933315); glycerol-3-phosphate O-acyltransferase 3/4: GPAT4 (102932977), GPAT3 (102944010).
* CDP-glycerol => sn-Glycerol 3-phosphate. CDP-glycerol + H2O <=> CMP + sn-Glycerol 3-phosphate (R00855, EC 3.6.1.16). Catalysed by manganese-dependent ADP-ribose/CDP-alcohol diphosphatase: ADPRM (102947863).
* Phosphatidylcholine => Phosphatidylserine. Phosphatidylcholine + L-Serine <=> Phosphatidylserine + Choline (R07377). Catalysed by phosphatidylserine synthase 1: PTDSS1 (102944949).
* Phosphatidylserine => 2-Acyl-sn-glycero-3-phosphoserine. Phosphatidylserine + H2O <=> 2-Acyl-sn-glycero-3-phosphoserine + Fatty acid (R04034, EC 3.1.1.111, 3.1.1.32). Catalysed by phosphatidylserine sn-1 acylhydrolase: PLA1A (102944751); HRAS-like suppressor 3: 102931230, 102934068, 102934292, 102937837.
* 2-Acyl-sn-glycero-3-phosphocholine => sn-Glycero-3-phosphocholine. 2-Acyl-sn-glycero-3-phosphocholine + H2O <=> sn-Glycero-3-phosphocholine + Fatty acid (R02747, EC 3.1.1.5). Catalysed by lysophospholipase II: LYPLA2 (102929937); phospholipase B1, membrane-associated: PLB1; lysophospholipid hydrolase: 102937381, PNPLA7.
* Phosphatidylethanolamine => Phosphatidate. Phosphatidylethanolamine + H2O <=> Ethanolamine + Phosphatidate (R02051, EC 3.1.4.4). Catalysed by phospholipase D1/2: PLD1; phospholipase D3/4: PLD4, PLD3, 102948335.
* Phosphatidylethanolamine => Ethanolamine phosphate + 1,2-Diacyl-sn-glycerol. Phosphatidylethanolamine + H2O <=> 1,2-Diacyl-sn-glycerol + Ethanolamine phosphate (R02052, EC 3.1.4.62). Catalysed by sphingomyelin synthase / ceramide phosphoethanolamine synthase / phosphatidylethanolamine phospholipase C: SGMS2 (102929744), SGMS1 (102942050); ceramide phosphoethanolamine synthase / phosphatidylethanolamine phospholipase C: SAMD8 (102947110).
* Ethanolamine phosphate => Acetaldehyde. Ethanolamine phosphate + H2O <=> Acetaldehyde + Ammonia + Orthophosphate (R00748, EC 4.2.3.2). Catalysed by ethanolamine-phosphate phospho-lyase: ETNPPL (102931281).
* Ethanolamine phosphate => Ethanolamine. Ethanolamine phosphate + H2O <=> Ethanolamine + Orthophosphate (R06870, EC 3.1.3.75). Catalysed by phosphoethanolamine/phosphocholine phosphatase: PHOSPHO1.
* Phosphatidylethanolamine => 1-Acyl-sn-glycero-3-phosphoethanolamine. Phosphatidylethanolamine + H2O <=> 1-Acyl-sn-glycero-3-phosphoethanolamine + Fatty acid (R02053, EC 3.1.1.4). Catalysed by secretory phospholipase A2: PLA2G12B, PLA2G10, 102938652, PLA2G2F, PLA2G3, 102947902, 114021270, PLA2G1B, PROCA1, PLA2G12A; phospholipase B1, membrane-associated: PLB1; cytosolic phospholipase A2: 102930792, PLA2G4A, 102936869, 102937094, 102937323, 102937553, 102937778, 102938233, 102942934, 102947510, 102947735, 119567853; HRAS-like suppressor 3: 102931230, 102934068, 102934292, 102937837.
* 1-Acyl-sn-glycero-3-phosphoethanolamine => sn-Glycero-3-phosphoethanolamine. 1-Acyl-sn-glycero-3-phosphoethanolamine + H2O <=> Fatty acid + sn-Glycero-3-phosphoethanolamine (R03416, EC 3.1.1.5). Catalysed by lysophospholipase I: LYPLA1; phospholipase B1, membrane-associated: PLB1; lysophospholipid hydrolase: 102937381, PNPLA7.
* sn-Glycero-3-phosphoethanolamine => Ethanolamine + sn-Glycerol 3-phosphate. sn-Glycero-3-phosphoethanolamine + H2O <=> Ethanolamine + sn-Glycerol 3-phosphate (R01470, EC 3.1.4.2). Catalysed by glycerophosphocholine phosphodiesterase GPCPD1: GPCPD1; glycerophosphocholine phosphodiesterase: GDPD5.
* 1-Acyl-sn-glycero-3-phosphoethanolamine => Phosphatidylethanolamine. Phosphatidylethanolamine + CoA <=> 1-Acyl-sn-glycero-3-phosphoethanolamine + Acyl-CoA (R04480, EC 2.3.1.23). Catalysed by lysophospholipid acyltransferase: LPCAT4; lysophospholipid acyltransferase 5: LPCAT3; lysophospholipid acyltransferase 1/2: MBOAT2, MBOAT1.
* Phosphatidylethanolamine => 2-Acyl-sn-glycero-3-phosphoethanolamine. Phosphatidylethanolamine + H2O <=> 2-Acyl-sn-glycero-3-phosphoethanolamine + Fatty acid (R02054, EC 3.1.1.32). Catalysed by HRAS-like suppressor 3: 102931230, 102934068, 102934292, 102937837.
* 2-Acyl-sn-glycero-3-phosphoethanolamine => sn-Glycero-3-phosphoethanolamine. 2-Acyl-sn-glycero-3-phosphoethanolamine + H2O <=> Fatty acid + sn-Glycero-3-phosphoethanolamine (R03417, EC 3.1.1.5). Catalysed by lysophospholipase II: LYPLA2; phospholipase B1, membrane-associated: PLB1; lysophospholipid hydrolase: 102937381, PNPLA7.
* Phosphatidylethanolamine => Phosphatidylserine. Phosphatidylethanolamine + L-Serine <=> Phosphatidylserine + Ethanolamine (R07376, EC 2.7.8.29). Catalysed by phosphatidylserine synthase 2: PTDSS2 (102929824).
* CDP-diacylglycerol => Phosphatidylglycerophosphate. CDP-diacylglycerol + sn-Glycerol 3-phosphate <=> CMP + Phosphatidylglycerophosphate (R01801, EC 2.7.8.5). Catalysed by CDP-diacylglycerol---glycerol-3-phosphate 3-phosphatidyltransferase: PGS1 (102934342).
* CDP-diacylglycerol + Phosphatidylglycerol => Cardiolipin. Phosphatidylglycerol + CDP-diacylglycerol <=> Cardiolipin + CMP (R02030, EC 2.7.8.41). Catalysed by cardiolipin synthase (CMP-forming): CRLS1 (102939237).
* Monolysocardiolipin => Cardiolipin. Acyl-CoA + Monolysocardiolipin <=> CoA + Cardiolipin (R09037, EC 2.3.1.-). Catalysed by lysocardiolipin and lysophospholipid acyltransferase: LCLAT1.
* CDP-diacylglycerol => 1-Phosphatidyl-D-myo-inositol. CDP-diacylglycerol + myo-Inositol <=> CMP + 1-Phosphatidyl-D-myo-inositol (R01802, EC 2.7.8.11). Catalysed by CDP-diacylglycerol--inositol 3-phosphatidyltransferase: CDIPT (114022331).
* 1-Acylglycerophosphoinositol => 1-Phosphatidyl-D-myo-inositol. Acyl-CoA + 1-Acylglycerophosphoinositol <=> CoA + 1-Phosphatidyl-D-myo-inositol (R09034, EC 2.3.1.-). Catalysed by lysocardiolipin and lysophospholipid acyltransferase: LCLAT1; lysophosphatidic acid acyltransferase / lysophosphatidylinositol acyltransferase: AGPAT3, AGPAT4.
* 1-Acyl-sn-glycero-3-phosphoserine => Phosphatidylserine. Acyl-CoA + 1-Acyl-sn-glycero-3-phosphoserine <=> CoA + Phosphatidylserine (R09035, EC 2.3.1.-). Catalysed by lysophospholipid acyltransferase: LPCAT4; lysophospholipid acyltransferase 5: LPCAT3; lysophospholipid acyltransferase 1/2: MBOAT2, MBOAT1.
* 1-Acyl-sn-glycero-3-phosphoglycerol => Phosphatidylglycerol. Acyl-CoA + 1-Acyl-sn-glycero-3-phosphoglycerol <=> CoA + Phosphatidylglycerol (R09036, EC 2.3.1.-). Catalysed by lysophosphatidylcholine acyltransferase / lyso-PAF acetyltransferase: LPCAT1, LPCAT2; lysophospholipid acyltransferase: LPCAT4; lysocardiolipin and lysophospholipid acyltransferase: LCLAT1; lysophosphatidylglycerol acyltransferase 1: LPGAT1 (102944288).

Modules complete in this genome
* Phosphatidylcholine (PC) biosynthesis, choline => PC (M00090)
* Phosphatidylcholine (PC) biosynthesis, PE => PC (M00091)
* Phosphatidylethanolamine (PE) biosynthesis, ethanolamine => PE (M00092)
